AGORA2 Anaerococcus obesiensis ph10: Cholesterol metabolism
Organism: Anaerococcus obesiensis ph10
4 reactions and 4 genes.

1. Dimethylallyltranstransferase (DMATT), EC 2.5.1.1
   Dimethylallyl diphosphate + Isopentenyl diphosphate → Geranyl diphosphate + Diphosphate  (cytosol)
   Genes: unknown genes and HGAG_RS01405 and unknown gene
   Rhea 22411; KEGG R01658; MetaNetX MNXR97512

2. Geranyltranstransferase (GRTT), EC 2.5.1.10
   Geranyl diphosphate + Isopentenyl diphosphate → Farnesyl diphosphate + Diphosphate  (cytosol)
   Genes: unknown genes and HGAG_RS01405
   Rhea 19364; KEGG R02003; MetaNetX MNXR99634

3. Farnesyltranstransferase (FRTT), EC 2.5.1.29
   Farnesyl diphosphate + Isopentenyl diphosphate → 2-trans,6-trans,10-trans-geranylgeranyl diphosphate(3-) + Diphosphate  (cytosol)
   Genes: HGAG_RS08345 or HGAG_RS03830
   MetaNetX MNXR55435

4. Farnesyltranstransferase (Trans, Trans, Cis-Geranylgeranyl Diphosphate-Generating) (FT), EC 2.5.1.-
   Farnesyl diphosphate + Isopentenyl diphosphate → Diphosphate + trans,trans,cis-Geranylgeranyl diphosphate  (cytosol)
   Genes: HGAG_RS04130
   MetaNetX MNXR99666